L-kynurenine degradation in Paramylibacter kogurei

Class: Amino-acid degradation. Proteins placed by automatic annotation (unreviewed entries).

Sub-pathway: L-alanine and anthranilate from L-kynurenine
Step 1 of 1: kynureninase (EC 3.7.1.3). Genes: BFP76_02540 (A0A2G5K7R2)
  L-kynurenine + H2O = anthranilate + L-alanine + H(+) [RHEA:16813]
  3-hydroxy-L-kynurenine + H2O = 3-hydroxyanthranilate + L-alanine + H(+) [RHEA:25143]
